7,8-dihydroneopterin triphosphate biosynthesis in Chryseobacterium aquaticum

Class: Cofactor biosynthesis. Proteins placed by automatic annotation (unreviewed entries).

Sub-pathway: 7,8-dihydroneopterin triphosphate from GTP
Step 1 of 1: GTP cyclohydrolase I (EC 3.5.4.16). Genes: folE (AR438_16640, A0A0Q3SGG9)
  GTP + H2O = 7,8-dihydroneopterin 3'-triphosphate + formate + H(+) [RHEA:17473]
